L-methionine biosynthesis via salvage pathway in Companilactobacillus alimentarius DSM 20249

Class: Amino-acid biosynthesis. Proteins placed by automatic annotation (unreviewed entries).

Sub-pathway: S-methyl-5-thio-alpha-D-ribose 1-phosphate from S-methyl-5'-thioadenosine (hydrolase route)
Step 1 of 2: adenosylhomocysteine nucleosidase (EC 3.2.2.9); methylthioadenosine nucleosidase (EC 3.2.2.16). Genes: mtnN (LA20249_01715, A0A2K9HP16)
  S-methyl-5'-thioadenosine + H2O = 5-(methylsulfanyl)-D-ribose + adenine [RHEA:13617]
  S-adenosyl-L-homocysteine + H2O = S-(5-deoxy-D-ribos-5-yl)-L-homocysteine + adenine [RHEA:17805]
  5'-deoxyadenosine + H2O = 5-deoxy-D-ribose + adenine [RHEA:29859]
